Bacterial secretion system - Caulifigura coniformis
KEGG pathway ccos03070
Organism: Caulifigura coniformis (Prokaryotes > Bacteria > Planctomycetota > Caulifigura)
Genes are placed on KEGG's reference pathway by orthology. The organism may not use every step.
Only part of this genome's gene assignments is listed here.
Class: Environmental Information Processing > Membrane transport

Genes
- outD_2 (Pan44_53340): general secretion pathway protein D [K02453]
- gspE_1 (Pan44_12650): general secretion pathway protein E [K02454; EC 7.4.2.8]
- gspE_2 (Pan44_25660): general secretion pathway protein E [K02454; EC 7.4.2.8]
- epsE_2 (Pan44_28540): general secretion pathway protein E [K02454; EC 7.4.2.8]
- epsE_4 (Pan44_53330): general secretion pathway protein E [K02454; EC 7.4.2.8]
- epsF_1 (Pan44_09670): general secretion pathway protein F [K02455]
- epsF_5 (Pan44_43100): general secretion pathway protein F [K02455]
- epsF_6 (Pan44_43110): general secretion pathway protein F [K02455]
- epsF_7 (Pan44_53510): general secretion pathway protein F [K02455]
- xcpT_14 (Pan44_12440): general secretion pathway protein G [K02456]
- xcpT_54 (Pan44_53500): general secretion pathway protein G [K02456]
- secY (Pan44_24270): preprotein translocase subunit SecY [K03076]
- ffh (Pan44_04100): signal recognition particle subunit SRP54 [K03106; EC 3.6.5.4]
- ftsY (Pan44_21530): fused signal recognition particle receptor [K03110]
- tatC2 (Pan44_33060): sec-independent protein translocase protein TatC [K03118]
- yidC (Pan44_03520): YidC/Oxa1 family membrane protein insertase [K03217]
- clpB_2 (Pan44_38430): type VI secretion system protein VasG [K11907]
